Target: Lrrc3b
Organism: Mus musculus (translated from human by orthology)
Evidence: text mining, prediction, high-throughput screens or automatic expansion of pathway diagrams; not curated as such by hand
Identifier: Q8VCH9
Protein name: Leucine-rich repeat-containing protein 3B

Text-mined or predicted regulation:
- Foxn1 (Forkhead box protein N1) induces transcription of Lrrc3b [ExTRI; PMID 18757430]
- Transcription factors without a cited paper, each regulates transcription of Lrrc3b: Ctcf, Egr1, Foxa1, Prdm14 [PAZAR, DoRothEA confidence D]